Oxidative Phosphorylation in Celeribacter neptunius DSM 26471
Subsystem of EMBL GEMs Celeribacter neptunius DSM 26471, a genome-scale metabolic model of Celeribacter neptunius DSM 26471. It holds 30 reactions and 33 genes.
The model file names no subsystems; reactions are grouped by the subsystem or pathway that their identifiers have in BiGG, VMH, KEGG or MetaCyc, so a group may be only a fragment of its pathway.

1. Cytochrome oxidase bd (ubiquinol-8: 2 protons) (CYTBD)
   2 H+ [cytosol] + 0.5 O2 [cytosol] + Ubiquinol-8 [cytosol] => H2O [cytosol] + Ubiquinone-8 [cytosol] + 2 H+ [extracellular space]
   Genes: WP_090062191.1 and WP_090062192.1

2. Cytochrome oxidase bd (ubiquinol-8: 2 protons) (periplasm) (CYTBDpp)
   2 H+ [cytosol] + 0.5 O2 [cytosol] + Ubiquinol-8 [cytosol] => H2O [cytosol] + Ubiquinone-8 [cytosol] + 2 H+ [periplasm]
   Genes: WP_090062191.1 and WP_090062192.1

3. Cytochrome oxidase bo3 (ubiquinol-8: 2.5 protons) (CYTBO3)
   2.5 H+ [cytosol] + 0.5 O2 [cytosol] + Ubiquinol-8 [cytosol] => H2O [cytosol] + Ubiquinone-8 [cytosol] + 2.5 H+ [extracellular space]
   Genes: WP_090060562.1 and WP_090060564.1 and WP_090060567.1 and WP_090060764.1

4. Cytochrome oxidase bo3 (ubiquinol-8: 4 protons) (periplasm) (CYTBO3_4pp)
   4 H+ [cytosol] + 0.5 O2 [cytosol] + Ubiquinol-8 [cytosol] => H2O [cytosol] + Ubiquinone-8 [cytosol] + 4 H+ [periplasm]
   Genes: WP_090060562.1 and WP_090060564.1 and WP_090060567.1 and WP_090060764.1

5. Glycerol-3-phosphate dehydrogenase (ubiquinone-8) (G3PD5)
   Glycerol 3-phosphate + Ubiquinone-8 => Dihydroxyacetone phosphate + Ubiquinol-8  (cytosol)
   Genes: WP_090058716.1 or WP_090061899.1

6. Glucose dehydrogenase (ubiquinone-8 as acceptor) (periplasm) (GLCDpp)
   Ubiquinone-8 [cytosol] + D-Glucose [periplasm] + H2O [periplasm] => Ubiquinol-8 [cytosol] + D-Gluconate [periplasm] + H+ [periplasm]
   Genes: WP_090057844.1

7. Hydrogenase (ubiquinone-8: 2 protons) (HYD1)
   2 H+ [cytosol] + H2 [cytosol] + Ubiquinone-8 [cytosol] => Ubiquinol-8 [cytosol] + 2 H+ [extracellular space]
   Genes: WP_090059405.1 and WP_090059407.1 and WP_090060096.1

8. Hydrogenase (ubiquinone-8: 2 protons) (periplasm) (HYD1pp)
   2 H+ [cytosol] + H2 [cytosol] + Ubiquinone-8 [cytosol] => Ubiquinol-8 [cytosol] + 2 H+ [periplasm]
   Genes: WP_090059405.1 and WP_090059407.1 and WP_090060096.1

9. L-Lactate dehydrogenase (ubiquinone) (L_LACD2), EC 1.1.2.3
   L-Lactate + Ubiquinone-8 => Pyruvate + Ubiquinol-8  (cytosol)
   Genes: WP_090061780.1 or WP_090061883.1

10. NADPH Quinone Reductase (Ubiquinone-8) (NADPHQR2)
   H+ + NADPH + Ubiquinone-8 => NADP+ + Ubiquinol-8  (cytosol)
   Genes: WP_090059328.1 or WP_090062440.1

11. NAD transhydrogenase (NADTRHD), EC 1.6.1.3
   NAD+ + NADPH => NADH + NADP+  (cytosol)
   Genes: WP_090055952.1 and WP_090055955.1

12. Nitrate reductase (Ubiquinol-8) (NO3R1)
   2 H+ [cytosol] + Nitrate [cytosol] + Ubiquinol-8 [cytosol] => H2O [cytosol] + Nitrite [cytosol] + Ubiquinone-8 [cytosol] + 2 H+ [extracellular space]
   Genes: WP_090060600.1 and WP_090060602.1 and WP_090060604.1 and WP_090060605.1

13. Nitrite Reductase (NADH) (NTRIR2x), EC 1.7.1.4
   5 H+ + 3 NADH + Nitrite => 2 H2O + 3 NAD+ + Ammonium  (cytosol)
   Genes: WP_090060295.1 and WP_090060297.1

14. Nitrate reductase (Ubiquinol-8) (periplasm) (NO3R1pp)
   2 H+ [cytosol] + Nitrate [cytosol] + Ubiquinol-8 [cytosol] => H2O [cytosol] + Nitrite [cytosol] + Ubiquinone-8 [cytosol] + 2 H+ [periplasm]
   Genes: WP_090060600.1 and WP_090060602.1 and WP_090060604.1 and WP_090060605.1

15. QRr
   H+ + NADPH + Ubiquinone => NADP+ + Ubiquinol  (cytosol)
   Genes: WP_090061660.1

16. NAD(P) transhydrogenase (THD2), EC 1.6.1.1
   NADH [cytosol] + NADP+ [cytosol] + 2 H+ [extracellular space] => 2 H+ [cytosol] + NAD+ [cytosol] + NADPH [cytosol]
   Genes: WP_090055952.1 and WP_090055955.1

17. NAD(P) transhydrogenase (periplasm) (THD2pp), EC 1.6.1.1
   NADH [cytosol] + NADP+ [cytosol] + 2 H+ [periplasm] => 2 H+ [cytosol] + NAD+ [cytosol] + NADPH [cytosol]
   Genes: WP_090055952.1 and WP_090055955.1

18. Thioredoxin reductase (NADPH) (TRDR), EC 1.8.1.9
   H+ + NADPH + Oxidized thioredoxin => NADP+ + Reduced thioredoxin  (cytosol)
   Genes: WP_090061625.1 or WP_090061777.1 or WP_090062076.1 or (WP_090060991.1 and WP_090062076.1) or (WP_090061777.1 and WP_090062076.1)

19. CYO1a
   2 H+ [cytosol] + 2 Ferricytochrome c [cytosol] + Ubiquinol [cytosol] => 2 H+ [extracellular space] + 2 Ferrocytochrome c C42H53FeN8O6S2 [cytosol] + Ubiquinone [cytosol]

20. CYO1b
   0.5 O2 + 2 Ferrocytochrome c C42H53FeN8O6S2 => H2O + 2 Ferricytochrome c  (cytosol)
   Genes: WP_090059695.1 and WP_090061337.1 and WP_090061339.1 and WP_090061340.1

21. Cytochrome oxidase bd (menaquinol-8: 2 protons) (periplasm) (CYTBD2pp)
   2 H+ [cytosol] + Menaquinol 8 [cytosol] + 0.5 O2 [cytosol] => H2O [cytosol] + Menaquinone 8 [cytosol] + 2 H+ [periplasm]
   Genes: WP_090062191.1 and WP_090062192.1

22. Hydrogenase (menaquinone8: 2 protons) (periplasm) (HYD2pp)
   2 H+ [cytosol] + H2 [cytosol] + Menaquinone 8 [cytosol] => Menaquinol 8 [cytosol] + 2 H+ [periplasm]
   Genes: WP_090059405.1 and WP_090059407.1 and WP_090060096.1

23. Nitrate reductase (Menaquinol-8) (NO3R2)
   2 H+ [cytosol] + Menaquinol 8 [cytosol] + Nitrate [cytosol] => H2O [cytosol] + Menaquinone 8 [cytosol] + Nitrite [cytosol] + 2 H+ [extracellular space]
   Genes: WP_090060600.1 and WP_090060602.1 and WP_090060604.1 and WP_090060605.1

24. L-Lactate dehydrogenase (menaquinone) (L_LACD3), EC 1.1.2.3
   L-Lactate + Menaquinone 8 => Menaquinol 8 + Pyruvate  (cytosol)
   Genes: WP_090061780.1 or WP_090061883.1

25. Nitrate reductase (Menaquinol-8) (periplasm) (NO3R2pp)
   2 H+ [cytosol] + Menaquinol 8 [cytosol] + Nitrate [cytosol] => H2O [cytosol] + Menaquinone 8 [cytosol] + Nitrite [cytosol] + 2 H+ [periplasm]
   Genes: WP_090060600.1 and WP_090060602.1 and WP_090060604.1 and WP_090060605.1

26. NADPH Quinone Reductase (Menaquinone-8) (NADPHQR3)
   H+ + Menaquinone 8 + NADPH => Menaquinol 8 + NADP+  (cytosol)
   Genes: WP_090059328.1

27. Dimethyl sulfoxide reductase (Demethylmenaquinol 8) (DMSOR2e)
   2-Demethylmenaquinol 8 [cytosol] + Dimethyl sulfoxide [extracellular space] => 2-Demethylmenaquinone 8 [cytosol] + Dimethyl sulfide [extracellular space] + H2O [extracellular space]

28. Hydrogenase (Demethylmenaquinone-8: 2 protons) (HYD3), EC 1.18.99.1
   2-Demethylmenaquinone 8 [cytosol] + 2 H+ [cytosol] + H2 [cytosol] => 2-Demethylmenaquinol 8 [cytosol] + 2 H+ [extracellular space]
   Genes: WP_090059405.1 and WP_090059407.1 and WP_090060096.1

29. Hydrogenase (Demethylmenaquinone-8: 2 protons) (periplasm) (HYD3pp), EC 1.18.99.1
   2-Demethylmenaquinone 8 [cytosol] + 2 H+ [cytosol] + H2 [cytosol] => 2-Demethylmenaquinol 8 [cytosol] + 2 H+ [periplasm]
   Genes: WP_090059405.1 and WP_090059407.1 and WP_090060096.1

30. NADPH Quinone Reductase (2-Demethylmenaquinone-8) (NADPHQR4)
   2-Demethylmenaquinone 8 + H+ + NADPH => 2-Demethylmenaquinol 8 + NADP+  (cytosol)
   Genes: WP_090059328.1

Genes: WP_090059695.1, WP_090061337.1, WP_090061339.1, WP_090061340.1, WP_090062191.1, WP_090062192.1, WP_090060562.1, WP_090060564.1, WP_090060567.1, WP_090060764.1, WP_090058716.1, WP_090061899.1, WP_090057844.1, WP_090059405.1, WP_090059407.1, WP_090060096.1, WP_090061780.1, WP_090061883.1, WP_090059328.1, WP_090062440.1, WP_090055952.1, WP_090055955.1, WP_090060600.1, WP_090060602.1, WP_090060604.1, WP_090060605.1, WP_090060295.1, WP_090060297.1, WP_090061660.1, WP_090061625.1, WP_090061777.1, WP_090062076.1, WP_090060991.1